# Ascorbate and aldarate metabolism - Arthrobacter citreus
KEGG pathway acit00053
Organism: Arthrobacter citreus (Prokaryotes > Bacteria > Actinomycetota > Arthrobacter)
The steps and any description are KEGG's general ones. This genome's genes are matched to them by orthology.
Class: Metabolism > Carbohydrate metabolism

[UDP-GlcA/GalA biosynthesis, UDP-Glc => UDP-GlcA => UDP-GalA (module M00999, complete in this genome)]
Step 1: UDP-glucose => UDP-glucuronate. UDP-glucose + H2O + 2 NAD+ <=> UDP-glucuronate + 2 NADH + 2 H+ (R00286, EC 1.1.1.22). Catalysed by UDPglucose 6-dehydrogenase: HPK19_10950, HPK19_11535, HPK19_16815, HPK19_20670.
Step 2: UDP-glucuronate <=> UDP-D-galacturonate (R01385, EC 5.1.3.6). Catalysed by UDP-glucuronate 4-epimerase: HPK19_10970, HPK19_11550.

[Further reactions]
- L-Ribulose 5-phosphate <=> D-Xylulose 5-phosphate (R05850, EC 5.1.3.4). Catalysed by L-ribulose-5-phosphate 4-epimerase: araD (HPK19_08095).
- L-Galactose => L-Galactono-1,4-lactone. L-Galactose + NAD+ <=> L-Galactono-1,4-lactone + NADH + H+ (R07675, EC 1.1.1.122). Catalysed by D-threo-aldose 1-dehydrogenase: HPK19_23580.
- D-Glucuronolactone <=> D-Glucarate. D-Glucuronolactone + NAD+ + 2 H2O <=> D-Glucarate + NADH + H+ (R02957, EC 1.2.1.3). Catalysed by aldehyde dehydrogenase (NAD+): HPK19_10805, HPK19_14095.
- 2,5-Dioxopentanoate <=> 2-Oxoglutarate. 2,5-Dioxopentanoate + NADP+ + H2O <=> 2-Oxoglutarate + NADPH + H+ (R00264, EC 1.2.1.3). Catalysed by aldehyde dehydrogenase (NAD+): HPK19_10805, HPK19_14095.

[Modules complete in this genome]
- UDP-GlcA/GalA biosynthesis, UDP-Glc => UDP-GlcA => UDP-GalA (M00999)
